D-glucarate degradation in Cupriavidus gilardii J11

Class: Carbohydrate acid metabolism. Proteins placed by automatic annotation (unreviewed entries).

Sub-pathway: 2,5-dioxopentanoate from D-glucarate
Step 1 of 2: glucarate dehydratase (EC 4.2.1.40). Genes: L602_000700000710 (A0A562B251)
  D-glucarate = 5-dehydro-4-deoxy-D-glucarate + H2O [RHEA:14573]
